# Nutrient uptake > nitrogen assimilation > glutamate deamination > glutamate dehydrogenase

Organism: Oryza sativa ssp. japonica
Source: MapMan bin assignment (PLAZA 5.0)

Genes assigned to this bin (6):
- LOC4330164 (glutamate dehydrogenase 3, mitochondrial-like)
- LOC4334405 (glutamate dehydrogenase 1, mitochondrial-like)
- LOC4324672 (uncharacterized LOC4324672)
- LOC4336554 (glutamate dehydrogenase 2, mitochondrial-like)
- LOC4342799 (uncharacterized LOC4342799)
- Os01g0358900

Identifier: 25.1.5.1
Parent bin: Nutrient uptake > nitrogen assimilation > glutamate deamination
